Butanoate metabolism in Bacillus subterraneus MITOT1
Subsystem of EMBL GEMs Bacillus subterraneus MITOT1, a genome-scale metabolic model of Bacillus subterraneus MITOT1. It holds 3 reactions and 4 genes.
The model file names no subsystems; reactions are grouped by the subsystem or pathway that their identifiers have in BiGG, VMH, KEGG or MetaCyc, so a group may be only a fragment of its pathway.

1. Butyrate kinase, EC 2.7.2.7
   ATP + Butyrate (n-C4:0) => ADP + Butanoyl phosphate  (cytosol)
   Genes: WP_044393762.1

2. Phosphate butyryltransferase, EC 2.3.1.19
   Butanoyl-CoA + Phosphate <=> CoA + Butanoyl phosphate  (cytosol)
   Genes: WP_044393696.1 or WP_044393760.1

3. HCO3 equilibration reaction, EC 4.2.1.1
   CO2 + H2O <=> H+ + Bicarbonate  (cytosol)
   Genes: WP_044395336.1 (can also be spontaneous)

Genes: WP_044393762.1, WP_044395336.1, WP_044393696.1, WP_044393760.1